Pathway: Pentose and glucuronate interconversions - Pseudophryne corroboree (corroboree frog)
KEGG pathway pcob00040
Organism: Pseudophryne corroboree (corroboree frog) (Eukaryotes > Animals > Amphibians > Anura)
Derived from the reference map by orthology, which does not show that the pathway is active here.
Class: Metabolism > Carbohydrate metabolism

Glucuronate pathway (uronate pathway) (module M00014, partly present):
Step 1: UDP-glucose <=> UDP-glucuronate. UDP-glucose + H2O + 2 NAD+ <=> UDP-glucuronate + 2 NADH + 2 H+ (R00286, EC 1.1.1.22). Catalysed by UDPglucose 6-dehydrogenase: UGDH (134927809), 134933530.
Step 2: UDP-glucuronate <=> beta-D-Glucuronoside. UDP-glucuronate + ROH <=> UDP + beta-D-Glucuronoside (R01383, EC 2.4.1.17). Catalysed by glucuronosyltransferase: 134911739.
Step 3: beta-D-Glucuronoside => D-Glucuronate. Reaction R01478. No gene is listed for this step.
Step 4: D-Glucuronate <=> L-Gulonate. Reaction R01481. No gene is listed for this step.
Step 5: L-Gulonate <=> 3-Dehydro-L-gulonate. L-Gulonate + NAD+ <=> 3-Dehydro-L-gulonate + NADH + H+ (R02640, EC 1.1.1.45). Catalysed by L-gulonate 3-dehydrogenase: CRYL1 (135002183).
Step 6: 3-Dehydro-L-gulonate <=> L-Xylulose. Reaction R01905. No gene is listed for this step.
Step 7: L-Xylulose <=> Xylitol. Reaction R01904. No gene is listed for this step.
Step 8: Xylitol <=> D-Xylulose. Xylitol + NAD+ <=> D-Xylulose + NADH + H+ (R01896, EC 1.1.1.14). Catalysed by L-iditol 2-dehydrogenase: SORD (134932147).
Step 9: D-Xylulose <=> D-Xylulose 5-phosphate. ATP + D-Xylulose <=> ADP + D-Xylulose 5-phosphate (R01639, EC 2.7.1.17). Catalysed by xylulokinase: XYLB (134927420).

Further reactions:
D-Glucose 1-phosphate => UDP-glucose. UTP + D-Glucose 1-phosphate <=> Diphosphate + UDP-glucose (R00289, EC 2.7.7.9). Catalysed by UTP--glucose-1-phosphate uridylyltransferase: UGP2 (134910433).
D-Glucuronate <=> D-Glucuronate 1-phosphate. ATP + D-Glucuronate <=> ADP + D-Glucuronate 1-phosphate (R01476, EC 2.7.1.43). Catalysed by glucuronokinase: 134966741.
